DTTP biosynthesis in Pedobacter kyungheensis

Class: Pyrimidine metabolism. Proteins placed by automatic annotation (unreviewed entries).

Member: thymidylate synthase (EC 2.1.1.45). Genes: thyA (OC25_21020, A0A0C1FIA7)
  dUMP + (6R)-5,10-methylene-5,6,7,8-tetrahydrofolate = 7,8-dihydrofolate + dTMP [RHEA:12104]
